Heme synthesis in Laribacter hongkongensis HLHK9
Subsystem of AGORA2 Laribacter hongkongensis HLHK9, a genome-scale metabolic model of Laribacter hongkongensis HLHK9, version 2.01. It holds 10 reactions and 9 genes.
Reactions are grouped by the subsystem they have in other AGORA2 strains.

reaction | equation | compartment | EC | gene rule | PMID
G1SAT: glutamate-1-semialdehyde aminotransferase | L-Glutamate 1-semialdehyde <-> 5-Amino-4-oxopentanoate | cytoplasm | 5.4.3.8 | 557598.5.peg.19 | -
PPBNGS: Porphobilinogen Synthase | 2 5-Amino-4-oxopentanoate -> 2 Water + proton + Porphobilinogen | cytoplasm | 4.2.1.24 | 557598.5.peg.2705 | -
HMBS: Hydroxymethylbilane Synthase | Water + 4 Porphobilinogen -> Hydroxymethylbilane + 4 Ammonium | cytoplasm | 2.5.1.61, 4.3.1.8 | 557598.5.peg.2937 | -
UPP3S: Uroporphyrinogen-Iii Synthase | Hydroxymethylbilane -> Water + Uroporphyrinogen III | cytoplasm | 4.2.1.75 | 557598.5.peg.71 | -
UPPDC1: Uroporphyrinogen Decarboxylase (Uroporphyrinogen Iii) | 4 proton + Uroporphyrinogen III -> 4 Carbon dioxide + Coproporphyrinogen III | cytoplasm | 4.1.1.37 | 557598.5.peg.2637 | -
CPPPGO: Coproporphyrinogen Oxidase (O2 Required) | Coproporphyrinogen III + 2 proton + O2 -> 2 Carbon dioxide + 2 Water + Protoporphyrinogen IX | cytoplasm | 1.3.3.3 | 557598.5.peg.698 | -
PPPH: protoporphyrin hydrolase | 3 O2 + 2 Protoporphyrinogen IX -> 6 Water + 2 Protoporphyrin | cytoplasm | 1.3.3.4 | 557598.5.peg.2235 | -
FCLTc: Ferrochelatase, Cytosol | Fe2+ + Protoporphyrin -> 2 proton + Protoheme | cytoplasm | - | 557598.5.peg.2256 | -
HEMEOS: Heme O synthase | Farnesyl diphosphate + Water + Protoheme -> Heme O + Diphosphate | cytoplasm | 2.5.1.- | 557598.5.peg.177 | -
UPPDC2b: uroporphyrinogen decarboxylase (uroporphyrinogen I) | UroporphyrinogenI + 4 proton -> 4 Carbon dioxide + Coproporphyrinogen I | cytoplasm | 4.1.1.37 | 557598.5.peg.2637 | -

Genes: 557598.5.peg.698, 557598.5.peg.2256, 557598.5.peg.19, 557598.5.peg.177, 557598.5.peg.2937, 557598.5.peg.2705, 557598.5.peg.2235, 557598.5.peg.71, 557598.5.peg.2637